Peptidoglycan biosynthesis - Flavobacterium humidisoli
KEGG pathway fhu00550
Organism: Flavobacterium humidisoli (Prokaryotes > Bacteria > Bacteroidota > Flavobacterium)
Projected from a reference pathway through KEGG orthologs, so not all of it need apply to this organism.
Class: Metabolism > Glycan biosynthesis and metabolism

Reactions
UDP-N-acetyl-alpha-D-glucosamine => UDP-N-acetyl-3-(1-carboxyvinyl)-D-glucosamine. Phosphoenolpyruvate + UDP-N-acetyl-alpha-D-glucosamine <=> UDP-N-acetyl-3-(1-carboxyvinyl)-D-glucosamine + Orthophosphate (R00660, EC 2.5.1.7). Catalysed by UDP-N-acetylglucosamine 1-carboxyvinyltransferase: murA (M0M44_00680).
UDP-N-acetyl-3-(1-carboxyvinyl)-D-glucosamine => UDP-N-acetylmuramate. UDP-N-acetylmuramate + NAD+ <=> UDP-N-acetyl-3-(1-carboxyvinyl)-D-glucosamine + NADH + H+ (R03191, EC 1.3.1.98). Catalysed by UDP-N-acetylmuramate dehydrogenase: murB (M0M44_01085).
UDP-N-acetylmuramate => UDP-N-acetylmuramoyl-L-alanine. ATP + UDP-N-acetylmuramate + L-Alanine <=> ADP + Orthophosphate + UDP-N-acetylmuramoyl-L-alanine (R03193, EC 6.3.2.8). Catalysed by UDP-N-acetylmuramate--alanine ligase: murC (M0M44_09325).
UDP-N-acetylmuramoyl-L-alanine => UDP-N-acetylmuramoyl-L-alanyl-D-glutamate. ATP + UDP-N-acetylmuramoyl-L-alanine + D-Glutamate <=> ADP + Orthophosphate + UDP-N-acetylmuramoyl-L-alanyl-D-glutamate (R02783, EC 6.3.2.9). Catalysed by UDP-N-acetylmuramoylalanine--D-glutamate ligase: murD (M0M44_09305).
UDP-N-acetylmuramoyl-L-alanyl-gamma-D-glutamyl-L-lysine + D-Alanyl-D-alanine => UDPMurNAc(oyl-L-Ala-D-gamma-Glu-L-Lys-D-Ala-D-Ala). ATP + UDP-N-acetylmuramoyl-L-alanyl-gamma-D-glutamyl-L-lysine + D-Alanyl-D-alanine <=> ADP + Orthophosphate + UDPMurNAc(oyl-L-Ala-D-gamma-Glu-L-Lys-D-Ala-D-Ala) (R04573, EC 6.3.2.10). Catalysed by Alr-MurF fusion protein: M0M44_06805; UDP-N-acetylmuramoyl-tripeptide--D-alanyl-D-alanine ligase: murF (M0M44_08005).
UDPMurNAc(oyl-L-Ala-D-gamma-Glu-L-Lys-D-Ala-D-Ala) + di-trans,poly-cis-Undecaprenyl phosphate => MurAc(oyl-L-Ala-D-gamma-Glu-L-Lys-D-Ala-D-Ala)-diphospho-undecaprenol. UDPMurNAc(oyl-L-Ala-D-gamma-Glu-L-Lys-D-Ala-D-Ala) + di-trans,poly-cis-Undecaprenyl phosphate <=> UMP + MurAc(oyl-L-Ala-D-gamma-Glu-L-Lys-D-Ala-D-Ala)-diphospho-undecaprenol (R05629, EC 2.7.8.13). Catalysed by phospho-N-acetylmuramoyl-pentapeptide-transferase: mraY (M0M44_09300).
MurAc(oyl-L-Ala-D-gamma-Glu-L-Lys-D-Ala-D-Ala)-diphospho-undecaprenol => Undecaprenyl-diphospho-N-acetylmuramoyl-(N-acetylglucosamine)-L-alanyl-gamma-D-glutamyl-L-lysyl-D-alanyl-D-alanine. MurAc(oyl-L-Ala-D-gamma-Glu-L-Lys-D-Ala-D-Ala)-diphospho-undecaprenol + UDP-N-acetyl-alpha-D-glucosamine <=> Undecaprenyl-diphospho-N-acetylmuramoyl-(N-acetylglucosamine)-L-alanyl-gamma-D-glutamyl-L-lysyl-D-alanyl-D-alanine + UDP (R05662, EC 2.4.1.227). Catalysed by UDP-N-acetylglucosamine--N-acetylmuramyl-(pentapeptide) pyrophosphoryl-undecaprenol N-acetylglucosamine transferase: murG (M0M44_09320).
UDP-N-acetylmuramoyl-L-alanyl-D-glutamate => UDP-N-acetylmuramoyl-L-alanyl-gamma-D-glutamyl-meso-2,6-diaminopimelate. ATP + UDP-N-acetylmuramoyl-L-alanyl-D-glutamate + meso-2,6-Diaminoheptanedioate <=> ADP + Orthophosphate + UDP-N-acetylmuramoyl-L-alanyl-gamma-D-glutamyl-meso-2,6-diaminopimelate (R02788, EC 6.3.2.13). Catalysed by UDP-N-acetylmuramoyl-L-alanyl-D-glutamate--2,6-diaminopimelate ligase: M0M44_09295.
UDP-N-acetylmuramoyl-L-alanyl-gamma-D-glutamyl-meso-2,6-diaminopimelate + D-Alanyl-D-alanine => UDP-N-acetylmuramoyl-L-alanyl-D-glutamyl-6-carboxy-L-lysyl-D-alanyl-D-alanine. ATP + UDP-N-acetylmuramoyl-L-alanyl-gamma-D-glutamyl-meso-2,6-diaminopimelate + D-Alanyl-D-alanine <=> ADP + Orthophosphate + UDP-N-acetylmuramoyl-L-alanyl-D-glutamyl-6-carboxy-L-lysyl-D-alanyl-D-alanine (R04617, EC 6.3.2.10). Catalysed by Alr-MurF fusion protein: M0M44_06805; UDP-N-acetylmuramoyl-tripeptide--D-alanyl-D-alanine ligase: murF.
UDP-N-acetylmuramoyl-L-alanyl-D-glutamyl-6-carboxy-L-lysyl-D-alanyl-D-alanine + di-trans,poly-cis-Undecaprenyl phosphate => Undecaprenyl-diphospho-N-acetylmuramoyl-L-alanyl-D-glutamyl-meso-2,6-diaminopimeloyl-D-alanyl-D-alanine. UDP-N-acetylmuramoyl-L-alanyl-D-glutamyl-6-carboxy-L-lysyl-D-alanyl-D-alanine + di-trans,poly-cis-Undecaprenyl phosphate <=> UMP + Undecaprenyl-diphospho-N-acetylmuramoyl-L-alanyl-D-glutamyl-meso-2,6-diaminopimeloyl-D-alanyl-D-alanine (R05630, EC 2.7.8.13). Catalysed by phospho-N-acetylmuramoyl-pentapeptide-transferase: mraY.
Undecaprenyl-diphospho-N-acetylmuramoyl-L-alanyl-D-glutamyl-meso-2,6-diaminopimeloyl-D-alanyl-D-alanine => Undecaprenyl-diphospho-N-acetylmuramoyl-(N-acetylglucosamine)-L-alanyl-D-glutamyl-meso-2,6-diaminopimeloyl-D-alanyl-D-alanine. Undecaprenyl-diphospho-N-acetylmuramoyl-L-alanyl-D-glutamyl-meso-2,6-diaminopimeloyl-D-alanyl-D-alanine + UDP-N-acetyl-alpha-D-glucosamine <=> Undecaprenyl-diphospho-N-acetylmuramoyl-(N-acetylglucosamine)-L-alanyl-D-glutamyl-meso-2,6-diaminopimeloyl-D-alanyl-D-alanine + UDP (R05032, EC 2.4.1.227). Catalysed by UDP-N-acetylglucosamine--N-acetylmuramyl-(pentapeptide) pyrophosphoryl-undecaprenol N-acetylglucosamine transferase: murG.
UDP-N-acetyl-3-(1-carboxyvinyl)-D-glucosamine => UDP-N-acetylmuramate. UDP-N-acetylmuramate + NADP+ <=> UDP-N-acetyl-3-(1-carboxyvinyl)-D-glucosamine + NADPH + H+ (R03192, EC 1.3.1.98). Catalysed by UDP-N-acetylmuramate dehydrogenase: murB.
D-Alanine <=> D-Alanyl-D-alanine. ATP + 2 D-Alanine <=> ADP + Orthophosphate + D-Alanyl-D-alanine (R01150, EC 6.3.2.4). Catalysed by D-alanine-D-alanine ligase: M0M44_14610.
trans,trans-Farnesyl diphosphate => di-trans,poly-cis-Undecaprenyl diphosphate. trans,trans-Farnesyl diphosphate + 8 Isopentenyl diphosphate <=> di-trans,poly-cis-Undecaprenyl diphosphate + 8 Diphosphate (R06447, EC 2.5.1.31). Catalysed by undecaprenyl diphosphate synthase: M0M44_08720.
di-trans,poly-cis-Undecaprenyl diphosphate => di-trans,poly-cis-Undecaprenyl phosphate. di-trans,poly-cis-Undecaprenyl diphosphate + H2O <=> di-trans,poly-cis-Undecaprenyl phosphate + Orthophosphate (R05627, EC 3.6.1.27). Catalysed by undecaprenyl-diphosphatase: M0M44_03190; undecaprenyl-diphosphatase: M0M44_09170.

Other genes on the map
mtgA (M0M44_03375): monofunctional biosynthetic peptidoglycan transglycosylase [K03814; EC 2.4.99.28]
M0M44_04710: transglycosylase domain-containing protein [K05366; EC 2.4.99.28, 3.4.16.4]
pbpC (M0M44_07860): penicillin-binding protein 1C [K05367; EC 2.4.99.28]
M0M44_09315: FtsW/RodA/SpoVE family cell cycle protein [K03588; EC 2.4.99.28]
rodA (M0M44_07495): rod shape-determining protein RodA [K05837; EC 2.4.99.28]
mrdA (M0M44_07500): penicillin-binding protein 2 [K05515; EC 3.4.16.4]
M0M44_09290: transpeptidase family protein [K03587; EC 3.4.16.4]
